Organism: Carlito syrichta. Proteins placed by automatic annotation (unreviewed entries).

Sub-pathway: UDP-alpha-D-glucuronate from UDP-alpha-D-glucose
Step 1 of 1: UDP-glucose 6-dehydrogenase (EC 1.1.1.22). Genes: UGDH (A0A1U7U6T3)
  UDP-alpha-D-glucose + 2 NAD(+) + H2O = UDP-alpha-D-glucuronate + 2 NADH + 3 H(+) [RHEA:23596]

Pathway: UDP-alpha-D-glucuronate biosynthesis (nucleotide-sugar biosynthesis) in Carlito syrichta.
